One subsystem of EMBL GEMs Pseudoruegeria marinistellae SF 16, a genome-scale metabolic model of Pseudoruegeria marinistellae SF 16: 9 reactions and 16 genes.
The model file names no subsystems; reactions are grouped by the subsystem or pathway that their identifiers have in BiGG, VMH, KEGG or MetaCyc, so a group may be only a fragment of its pathway.

1. Glycerate kinase, EC 2.7.1.31
   ATP + (R)-Glycerate => D-Glycerate 2-phosphate + ADP + H+  (cytosol)
   Genes: WP_068108267.1

2. Phosphoglycerate dehydrogenase, EC 1.1.1.95
   3-Phospho-D-glycerate + Nicotinamide adenine dinucleotide => 3-Phosphohydroxypyruvate + H+ + Nicotinamide adenine dinucleotide - reduced  (cytosol)
   Genes: WP_068109172.1 or WP_068110461.1 or WP_068111048.1 or WP_068116226.1 or WP_068117287.1 or WP_068117318.1

3. Phosphoserine transaminase, EC 2.6.1.52
   3-Phosphohydroxypyruvate + L-Glutamate => 2-Oxoglutarate + O-Phospho-L-serine  (cytosol)
   Genes: WP_068116227.1

4. Phosphoserine phosphatase (L-serine), EC 3.1.3.3
   H2O + O-Phospho-L-serine => Phosphate + L-Serine  (cytosol)
   Genes: WP_068116303.1

5. Glycine hydroxymethyltransferase, reversible, EC 2.1.2.1
   L-Serine + 5,6,7,8-Tetrahydrofolate <=> Glycine + H2O + 5,10-Methylenetetrahydrofolate  (cytosol)
   Genes: WP_068116026.1 or WP_068119182.1

6. Glycine C-acetyltransferase, EC 2.3.1.37
   Acetyl-CoA + Glycine <=> L-2-Amino-3-oxobutanoate + Coenzyme A  (cytosol)
   Genes: WP_068116219.1

7. L-serine deaminase, EC 4.3.1.19
   L-Serine => Ammonium + Pyruvate  (cytosol)
   Genes: WP_068116474.1 or WP_068116540.1 or WP_068117572.1

8. D-serine deaminase, EC 4.3.1.18
   D-Serine => Ammonium + Pyruvate  (cytosol)
   Genes: WP_068117572.1

9. L-threonine dehydrogenase, EC 1.1.1.103
   Nicotinamide adenine dinucleotide + L-Threonine => L-2-Amino-3-oxobutanoate + H+ + Nicotinamide adenine dinucleotide - reduced  (cytosol)
   Genes: WP_068116221.1

Genes: WP_068116026.1, WP_068119182.1, WP_068116219.1, WP_068108267.1, WP_068109172.1, WP_068110461.1, WP_068111048.1, WP_068116226.1, WP_068117287.1, WP_068117318.1, WP_068116227.1, WP_068116303.1, WP_068117572.1, WP_068116474.1, WP_068116540.1, WP_068116221.1

Subsystem: Glycine and Serine Metabolism